A KEGG organism pathway
Organism: Enterococcus avium (Prokaryotes > Bacteria > Bacilli > Enterococcus)
Projected from a reference pathway through KEGG orthologs, so not all of it need apply to this organism.

## Interactions and regulation (reference wiring, genes placed by orthology)
* beta-Lactam antibiotics inhibits EH197_15110 [mrcA], EH197_10795 [pbp1b], EH197_22025 [pbp2A], EH197_18490 [pbp2B] and EH197_19105 [pbp2X].
* beta-Lactam antibiotics indirectly activates EH197_19720 [oppA] group (EH197_19720 [oppA], EH197_19710 [oppB], EH197_19705 [oppC], EH197_19700 [oppD], EH197_19695 [oppF]).
* beta-Lactam antibiotics activates blaR1.
* blaR1 inhibits EH197_00030 [blaI].
* EH197_19720 [oppA] group indirectly activates EH197_06460 [nagZ]/EH197_21280 [nagZ].
* EH197_06460 [nagZ]/EH197_21280 [nagZ] indirectly inhibits EH197_00030 [blaI].

## Genes
* EH197_06460: glycoside hydrolase family 3 protein [K01207; EC 3.2.1.52]
* EH197_21280: beta-hexosaminidase [K01207; EC 3.2.1.52]
* EH197_19720: peptide ABC transporter substrate-binding protein [K15580]
* EH197_19710: ABC transporter permease [K15581]
* EH197_19705: ABC transporter permease [K15582]
* EH197_19700: ABC transporter ATP-binding protein [K15583]
* EH197_19695: ABC transporter ATP-binding protein [K10823]
* blaR1 (EH197_00025): BlaR1 family beta-lactam sensor/signal transducer [K02172]
* EH197_00030: BlaI/MecI/CopY family transcriptional regulator [K02171]
* EH197_00020: penicillin-binding transpeptidase domain-containing protein [K18149]
* EH197_15575: penicillin-binding transpeptidase domain-containing protein [K18149]
* EH197_15110: PBP1A family penicillin-binding protein [K05366; EC 2.4.99.28, 3.4.16.4]
* EH197_10795: penicillin-binding protein [K03693]
* EH197_22025: PBP1A family penicillin-binding protein [K12555; EC 2.4.99.28, 3.4.16.4]
* EH197_18490: penicillin-binding protein 2 [K00687]
* EH197_19105: penicillin-binding protein [K12556]

The pathway described above: beta-Lactam resistance - Enterococcus avium
KEGG pathway eav01501
Class: Human Diseases > Drug resistance: antimicrobial
